Oxidative phosphorylation - Vibrio ziniensis
KEGG pathway vzi00190
Organism: Vibrio ziniensis (Prokaryotes > Bacteria > other Gammaproteobacteria > Vibrio)
Projected from a reference pathway through KEGG orthologs, so not all of it need apply to this organism.
Only part of this genome's gene assignments is listed here.
Class: Metabolism > Energy metabolism

## Reactions
Succinate + Quinone => Fumarate + Hydroquinone. Quinone + Succinate <=> Hydroquinone + Fumarate (R02164, EC 1.3.5.1). Catalysed by succinate dehydrogenase flavoprotein subunit: sdhA (G5S32_10415); succinate dehydrogenase iron-sulfur subunit: G5S32_10410; succinate dehydrogenase cytochrome b subunit: sdhC (G5S32_10425); succinate dehydrogenase membrane anchor subunit: sdhD (G5S32_10420); succinate dehydrogenase flavoprotein subunit: frdA (G5S32_01095); succinate dehydrogenase iron-sulfur subunit: G5S32_01090; succinate dehydrogenase subunit C: frdC (G5S32_01085); succinate dehydrogenase subunit D: frdD (G5S32_01080).

## Other genes on the map
ccoN (G5S32_07130): cytochrome c oxidase cbb3-type subunit I [K00404; EC 7.1.1.9]
ccoO (G5S32_07135): cytochrome c oxidase cbb3-type subunit II [K00405]
ccoP (G5S32_07145): cytochrome c oxidase cbb3-type subunit III [K00406]
petA (G5S32_12035): ubiquinol-cytochrome c reductase iron-sulfur subunit [K00411; EC 7.1.1.8]
G5S32_12025: cytochrome c1 [K00413]
cydX (G5S32_04900): cytochrome bd-I ubiquinol oxidase subunit X [K00424; EC 7.1.1.7]
cydA (G5S32_04890): cytochrome bd ubiquinol oxidase subunit I [K00425; EC 7.1.1.7]
cydB (G5S32_04895): cytochrome bd ubiquinol oxidase subunit II [K00426; EC 7.1.1.7]
ppk1 (G5S32_03175): polyphosphate kinase [K00937; EC 2.7.4.1]
ppa (G5S32_01610): inorganic pyrophosphatase [K01507; EC 3.6.1.1]
atpB (G5S32_14825): F-type H+-transporting ATPase subunit a [K02108]
atpF (G5S32_14815): F-type H+-transporting ATPase subunit b [K02109]
atpE (G5S32_14820): F-type H+-transporting ATPase subunit c [K02110]
atpA (G5S32_14805): F-type H+/Na+-transporting ATPase subunit alpha [K02111; EC 7.1.2.2, 7.2.2.1]
atpD (G5S32_14795): F-type H+/Na+-transporting ATPase subunit beta [K02112; EC 7.1.2.2, 7.2.2.1]
atpH (G5S32_14810): F-type H+-transporting ATPase subunit delta [K02113]
atpC (G5S32_14790): F-type H+-transporting ATPase subunit epsilon [K02114]
atpG (G5S32_14800): F-type H+-transporting ATPase subunit gamma [K02115]
ctaD (G5S32_18435): cytochrome c oxidase subunit I [K02274; EC 7.1.1.9]
coxB (G5S32_18430): cytochrome c oxidase subunit II [K02275; EC 7.1.1.9]
cyoA (G5S32_16895): cytochrome o ubiquinol oxidase subunit II [K02297; EC 7.1.1.3]
cyoB (G5S32_16890): cytochrome o ubiquinol oxidase subunit I [K02298; EC 7.1.1.3]
cyoC (G5S32_16885): cytochrome o ubiquinol oxidase subunit III [K02299]
cyoD (G5S32_16880): cytochrome o ubiquinol oxidase subunit IV [K02300]

## Modules complete in this genome
Fumarate reductase, prokaryotes (M00150)
Cytochrome c oxidase, cbb3-type (M00156)
Cytochrome bd ubiquinol oxidase (M00153)
Succinate dehydrogenase, prokaryotes (M00149)
Cytochrome bc1 complex respiratory unit (M00151)
Cytochrome c oxidase, prokaryotes (M00155)
Cytochrome o ubiquinol oxidase (M00417)
F-type ATPase, prokaryotes and chloroplasts (M00157)
